# Biosynthesis of various plant secondary metabolites - Jeotgalibacillus sp. 10bf12
KEGG pathway jeb00999
Organism: Jeotgalibacillus sp. 10bf12
Projected from a reference pathway through KEGG orthologs, so not all of it need apply to this organism.
Only part of this genome's gene assignments is listed here.
Class: Metabolism > Biosynthesis of other secondary metabolites

Reactions
* L-Methionine => S-Adenosyl-L-methionine. Orthophosphate + Diphosphate + S-Adenosyl-L-methionine <=> ATP + L-Methionine + H2O (R00177, EC 2.5.1.6). Catalysed by S-adenosylmethionine synthetase: metK (DH10bf12_16100).
